A KEGG organism pathway
Organism: Streptomyces albidoflavus (Prokaryotes > Bacteria > Actinomycetota > Streptomyces)
Projected from a reference pathway through KEGG orthologs, so not all of it need apply to this organism.

[Reaction sequence 1]
(1) Pyruvate => (S)-2-Acetolactate. (S)-2-Acetolactate + CO2 <=> 2 Pyruvate (R00226, EC 2.2.1.6). Catalysed by acetolactate synthase I/II/III large subunit: XNR_1321, XNR_0356, XNR_4225; acetolactate synthase I/III small subunit: XNR_1320.
(2) (S)-2-Acetolactate <=> 3-Hydroxy-3-methyl-2-oxobutanoic acid (R05071, EC 1.1.1.86). Catalysed by ketol-acid reductoisomerase: XNR_1319.
(3) 3-Hydroxy-3-methyl-2-oxobutanoic acid <=> (R)-2,3-Dihydroxy-3-methylbutanoate. (R)-2,3-Dihydroxy-3-methylbutanoate + NADP+ <=> 3-Hydroxy-3-methyl-2-oxobutanoic acid + NADPH + H+ (R04440, EC 1.1.1.86). Catalysed by ketol-acid reductoisomerase: XNR_1319.
* Alternative to steps 2-3: (S)-2-Acetolactate => (R)-2,3-Dihydroxy-3-methylbutanoate. (R)-2,3-Dihydroxy-3-methylbutanoate + NADP+ <=> (S)-2-Acetolactate + NADPH + H+ (R04439, EC 1.1.1.86). Catalysed by ketol-acid reductoisomerase: XNR_1319.
(4) (R)-2,3-Dihydroxy-3-methylbutanoate => 3-Methyl-2-oxobutanoic acid. (R)-2,3-Dihydroxy-3-methylbutanoate <=> 3-Methyl-2-oxobutanoic acid + H2O (R04441, EC 4.2.1.9). Catalysed by dihydroxy-acid dehydratase: XNR_3504.
(5) 3-Methyl-2-oxobutanoic acid => L-Valine. L-Valine + 2-Oxoglutarate <=> 3-Methyl-2-oxobutanoic acid + L-Glutamate (R01214, EC 2.6.1.42). Catalysed by branched-chain amino acid aminotransferase: XNR_1304, XNR_4438, XNR_5309.
(6) New starting compound: 2-Oxobutanoate => (S)-2-Aceto-2-hydroxybutanoate. Pyruvate + 2-Oxobutanoate <=> (S)-2-Aceto-2-hydroxybutanoate + CO2 (R08648, EC 2.2.1.6). Catalysed by acetolactate synthase I/II/III large subunit: XNR_1321, XNR_0356, XNR_4225; acetolactate synthase I/III small subunit: XNR_1320.
(7) (S)-2-Aceto-2-hydroxybutanoate <=> (R)-3-Hydroxy-3-methyl-2-oxopentanoate (R05069, EC 1.1.1.86). Catalysed by ketol-acid reductoisomerase: XNR_1319.
(8) (R)-3-Hydroxy-3-methyl-2-oxopentanoate <=> (R)-2,3-Dihydroxy-3-methylpentanoate. (R)-2,3-Dihydroxy-3-methylpentanoate + NADP+ <=> (R)-3-Hydroxy-3-methyl-2-oxopentanoate + NADPH + H+ (R05068, EC 1.1.1.86). Catalysed by ketol-acid reductoisomerase: XNR_1319.
(9) (R)-2,3-Dihydroxy-3-methylpentanoate => (S)-3-Methyl-2-oxopentanoic acid. (R)-2,3-Dihydroxy-3-methylpentanoate <=> (S)-3-Methyl-2-oxopentanoic acid + H2O (R05070, EC 4.2.1.9). Catalysed by dihydroxy-acid dehydratase: XNR_3504.
(10) (S)-3-Methyl-2-oxopentanoic acid => L-Isoleucine. L-Isoleucine + 2-Oxoglutarate <=> (S)-3-Methyl-2-oxopentanoic acid + L-Glutamate (R02199, EC 2.6.1.42). Catalysed by branched-chain amino acid aminotransferase: XNR_1304, XNR_4438, XNR_5309.

[Reaction sequence 2]
(1) 3-Methyl-2-oxobutanoic acid + Acetyl-CoA => alpha-Isopropylmalate. alpha-Isopropylmalate + CoA <=> Acetyl-CoA + 3-Methyl-2-oxobutanoic acid + H2O (R01213, EC 2.3.3.13). Catalysed by 2-isopropylmalate synthase: XNR_1299, XNR_4410.
(2) alpha-Isopropylmalate <=> (2R,3S)-3-Isopropylmalate. alpha-Isopropylmalate <=> 2-Isopropylmaleate + H2O (R03968, EC 4.2.1.33). Catalysed by 3-isopropylmalate/(R)-2-methylmalate dehydratase large subunit: XNR_1255; 3-isopropylmalate/(R)-2-methylmalate dehydratase small subunit: XNR_1254. Then: (2R,3S)-3-Isopropylmalate <=> 2-Isopropylmaleate + H2O (R04001, EC 4.2.1.33). Catalysed by 3-isopropylmalate/(R)-2-methylmalate dehydratase large subunit: XNR_1255; 3-isopropylmalate/(R)-2-methylmalate dehydratase small subunit: XNR_1254.
(3) (2R,3S)-3-Isopropylmalate => 4-Methyl-2-oxopentanoate. (2R,3S)-3-Isopropylmalate + NAD+ <=> (2S)-2-Isopropyl-3-oxosuccinate + NADH + H+ (R04426, EC 1.1.1.85). Catalysed by 3-isopropylmalate dehydrogenase: XNR_1305. Then: 4-Methyl-2-oxopentanoate + CO2 <=> (2S)-2-Isopropyl-3-oxosuccinate (R01652). Non-enzymatic.

[Reaction sequence 3 (genes listed for only part of it)]
(1) Pyruvate => (R)-2-Methylmalate. Reaction R07399. No gene is listed for this step.
(2) (R)-2-Methylmalate => 2-Methylmaleate. (R)-2-Methylmalate <=> 2-Methylmaleate + H2O (R03896, EC 4.2.1.35). Catalysed by 3-isopropylmalate/(R)-2-methylmalate dehydratase large subunit: XNR_1255; 3-isopropylmalate/(R)-2-methylmalate dehydratase small subunit: XNR_1254.
(3) 2-Methylmaleate => D-erythro-3-Methylmalate. 2-Methylmaleate + H2O <=> D-erythro-3-Methylmalate (R03898, EC 4.2.1.35). Catalysed by 3-isopropylmalate/(R)-2-methylmalate dehydratase large subunit: XNR_1255; 3-isopropylmalate/(R)-2-methylmalate dehydratase small subunit: XNR_1254.
(4) D-erythro-3-Methylmalate => 2-Oxobutanoate. 2-Oxobutanoate + CO2 + NADH + H+ <=> D-erythro-3-Methylmalate + NAD+ (R00994, EC 1.1.1.85). Catalysed by 3-isopropylmalate dehydrogenase: XNR_1305.

[Further reactions]
* L-Threonine => 2-Oxobutanoate. L-Threonine <=> 2-Oxobutanoate + Ammonia (R00996, EC 4.3.1.19). Catalysed by threonine dehydratase: XNR_0081, XNR_3281, XNR_4041.
* 3-Methyl-2-oxobutanoic acid <=> L-Valine. L-Valine + Pyruvate <=> 3-Methyl-2-oxobutanoic acid + L-Alanine (R01215, EC 2.6.1.66). Catalysed by alanine-synthesizing transaminase: XNR_2513, XNR_4064.
* L-Leucine <=> 4-Methyl-2-oxopentanoate. L-Leucine + 2-Oxoglutarate <=> 4-Methyl-2-oxopentanoate + L-Glutamate (R01090, EC 2.6.1.42). Catalysed by branched-chain amino acid aminotransferase: XNR_1304, XNR_4438, XNR_5309.

Name of this pathway: Valine, leucine and isoleucine biosynthesis - Streptomyces albidoflavus
KEGG pathway salb00290
Class: Metabolism > Amino acid metabolism

[Modules complete in this genome]
* Valine/isoleucine biosynthesis, pyruvate => valine / 2-oxobutanoate => isoleucine (M00019)
* Isoleucine biosynthesis, threonine => 2-oxobutanoate => isoleucine (M00570)
* Leucine biosynthesis, 2-oxoisovalerate => 2-oxoisocaproate (M00432)
